Pathway: Folate biosynthesis - Temnothorax nylanderi
KEGG pathway tny00790
Organism: Temnothorax nylanderi (Eukaryotes > Animals > Insects > Hymenoptera)
Genes are placed on KEGG's reference pathway by orthology. The organism may not use every step.
Only part of this genome's gene assignments is listed here.
Class: Metabolism > Metabolism of cofactors and vitamins

Reactions:
  7,8-Dihydroneopterin 3'-triphosphate => 7,8-Dihydroneopterin. 7,8-Dihydroneopterin 3'-triphosphate + 3 H2O <=> 7,8-Dihydroneopterin + 3 Orthophosphate (R04620, EC 3.1.3.1). Catalysed by alkaline phosphatase: 139773387.
  Dihydrobiopterin <=> Tetrahydrobiopterin. Dihydrobiopterin + NADH + H+ <=> Tetrahydrobiopterin + NAD+ (R01793, EC 1.5.1.34). Catalysed by dihydropteridine reductase: Dhpr (139782050).
  Tetrahydrobiopterin => 4a-Hydroxytetrahydrobiopterin. L-Tryptophan + Tetrahydrobiopterin + Oxygen <=> 5-Hydroxy-L-tryptophan + 4a-Hydroxytetrahydrobiopterin (R07213, EC 1.14.16.4). Catalysed by tryptophan 5-monooxygenase: Trhn (139779114).
  Dihydrobiopterin <=> Tetrahydrobiopterin. Dihydrobiopterin + NADPH + H+ <=> Tetrahydrobiopterin + NADP+ (R01794, EC 1.5.1.34). Catalysed by dihydropteridine reductase: Dhpr.
  THF-polyglutamate => Tetrahydrofolate. THF-polyglutamate + (n-1) H2O <=> Tetrahydrofolate + (n-1) L-Glutamate (R04242, EC 3.4.19.9). Catalysed by gamma-glutamyl hydrolase: 139781023.
